EMBL GEMs Chishuiella changwenlii DSM 27989: Pyruvate metabolism
Organism: Chishuiella changwenlii DSM 27989
5 reactions and 4 genes.
The model file names no subsystems; reactions are grouped by the subsystem or pathway that their identifiers have in BiGG, VMH, KEGG or MetaCyc, so a group may be only a fragment of its pathway.

1. Acetyl-CoA synthetase (ACS), EC 6.2.1.1
   Acetate + ATP + CoA → Acetyl-CoA + AMP + Diphosphate  (cytosol)
   Genes: WP_072933643.1

2. Succinyl-CoA:acetate CoA transferase (SUCOAACTr), EC 2.8.3.18
   Acetate + Succinyl-CoA ⇌ Acetyl-CoA + Succinate  (cytosol)
   Genes: WP_072933599.1

3. (S)-Malate:(acceptor) oxidoreductase (DMALRED), EC 1.1.5.4
   FAD + L-Malate → FADH2 + Oxaloacetate  (cytosol)
   Genes: WP_072930790.1

4. Alcohol dehydrogenase  reverse rxn  acetaldehyde   ethanol (ALCD2ir), EC 1.1.1.71
   Acetaldehyde + H+ + NADH → Ethanol + NAD+  (cytosol)
   Genes: WP_072934034.1

5. Alcohol dehydrogenase (ethanol) (ALCD2x), EC 1.1.1.71
   Ethanol + NAD+ ⇌ Acetaldehyde + H+ + NADH  (cytosol)
   Genes: WP_072934034.1